Capsule polysaccharide biosynthesis in Streptococcus peroris ATCC 700780

Class: Capsule biogenesis. Proteins placed by automatic annotation (unreviewed entries).

Member: non-specific protein-tyrosine kinase (EC 2.7.10.2). Genes: cpsD (HMPREF9180_1587, E8KDN2)
  L-tyrosyl-[protein] + ATP = O-phospho-L-tyrosyl-[protein] + ADP + H(+) [RHEA:10596]
Member: protein-tyrosine-phosphatase (EC 3.1.3.48). Genes: cpsB (HMPREF9180_1585, E8KDN0)
  O-phospho-L-tyrosyl-[protein] + H2O = L-tyrosyl-[protein] + phosphate [RHEA:10684]
Other members. Genes: cps4C (HMPREF9180_1586, E8KDN1)
